Organism: Hymenobacter swuensis DY53. Proteins placed by automatic annotation (unreviewed entries).

Member: alpha,alpha-trehalose-phosphate synthase (UDP-forming) (EC 2.4.1.15). Genes: Hsw_1776 (W8F457)
  D-glucose 6-phosphate + UDP-alpha-D-glucose = alpha,alpha-trehalose 6-phosphate + UDP + H(+) [RHEA:18889]

Pathway: trehalose biosynthesis (glycan biosynthesis) in Hymenobacter swuensis DY53.
